Cytoskeleton organisation > microfilament network > actin polymerisation > formin actin filament elongation factor activities > group-II formin
Arabidopsis thaliana, MapMan bin assignment (MapMan store resource 532)

Identifier: 20.2.2.6.2
Parent bin: Cytoskeleton organisation > microfilament network > actin polymerisation > formin actin filament elongation factor activities

Genes assigned to this bin (10):
- AT5G07650 (Actin-binding FH2 protein)
- AT5G07770 (Actin-binding FH2 protein)
- FH19 (Actin-binding FH2 (formin homology 2) family protein)
- AT5G07760 (formin homology 2 domain-containing protein / FH2 domain-containing protein)
- AT5G07740 (actin binding protein)
- AT1G42980 (Actin-binding FH2 (formin homology 2) family protein)
- AFH14 (Formin Homology 14)
- AT2G25050 (actin-binding FH2 (formin 2) family protein)
- AT3G32400 (Actin-binding FH2/DRF autoregulatory protein)
- AT5G58160 (actin binding protein)
